5-phospho-alpha-D-ribose 1-diphosphate biosynthesis in Buchnera aphidicola (Tuberolachnus salignus)

Class: Metabolic intermediate biosynthesis. Proteins placed by automatic annotation (unreviewed entries).

Sub-pathway: 5-phospho-alpha-D-ribose 1-diphosphate from D-ribose 5-phosphate (route I)
Step 1 of 1: ribose-phosphate diphosphokinase (EC 2.7.6.1). Genes: prs (BTSPAZIEG_0120, A0A160SYK6)
  D-ribose 5-phosphate + ATP = 5-phospho-alpha-D-ribose 1-diphosphate + AMP + H(+) [RHEA:15609]
